Glycogen biosynthesis in Parastagonospora nodorum SN15

Class: Glycan biosynthesis. Proteins placed by automatic annotation (unreviewed entries).

Member: glycogen(starch) synthase (EC 2.4.1.11). Genes: JI435_155140 (A0A7U2I8Z3)
  [(1->4)-alpha-D-glucosyl](n) + UDP-alpha-D-glucose = [(1->4)-alpha-D-glucosyl](n+1) + UDP + H(+) [RHEA:18549]
Other members. Genes: JI435_007700 (A0A7U2ERF2), JI435_012970 (A0A7U2I1K3)
